Cell cycle organisation > mitosis and meiosis > chromosome segregation > centromere assembly and maintenance > chromosome passenger complex (CPC) > kinase component beta-AURORA
Physcomitrium patens, MapMan bin assignment (PLAZA 5.0)

Identifier: 13.3.2.2.1.1
Parent bin: Cell cycle organisation > mitosis and meiosis > chromosome segregation > centromere assembly and maintenance > chromosome passenger complex (CPC)

Genes assigned to this bin (2):
- LOC112276818 (serine/threonine-protein kinase Aurora-2)
- LOC112294444 (serine/threonine-protein kinase Aurora-2)
